L-homocysteine biosynthesis in Variovorax paradoxus

Class: Amino-acid biosynthesis. Proteins placed by automatic annotation (unreviewed entries).

Sub-pathway: L-homocysteine from S-adenosyl-L-homocysteine
Step 1 of 1: adenosylhomocysteinase (EC 3.13.2.1). Genes: ahcY (VPARA_15130, A0A0H2M527)
  S-adenosyl-L-homocysteine + H2O = L-homocysteine + adenosine [RHEA:21708]
